Ani_draft (panAsp-GEM): genome-scale metabolic model of Aspergillus niger

The model has 2320 reactions, 1813 metabolites and 1224 genes. Metabolites by compartment: cytoplasm 1002, extracellular 420, mitochondria 253, peroxisome 138.
The model file names no subsystems; reactions are grouped by the subsystem or pathway that their identifiers have in BiGG, VMH, KEGG or MetaCyc, so a group may be only a fragment of its pathway.

Subsystems (reactions, genes):
- Reactions with no subsystem: 1499, 1078
- Transport: 435, 158
- Exchange and demand reactions: 385, 0
- Pentose phosphate pathway: 1, 1

Biomass reaction Artificial reaction: 61 ATP + 0.38 Cellwall (1 g dry cellwall) + 0.00244 Deoxyribonucleic acid + 61 Water + Artificial metabolite. The metabolites found in the biomass. Measured in grams + Artificial metabolite. A group of small molecules found in the biomass + 0.263 Protein + 0.01814 Ribonucleic acid => 61 ADP + 61 Orthophosphate + A. niger biomass